IMP biosynthesis via salvage pathway in Gordonia humi

Class: Purine metabolism. Proteins placed by automatic annotation (unreviewed entries).

Sub-pathway: IMP from hypoxanthine
Step 1 of 1: hypoxanthine phosphoribosyltransferase (EC 2.4.2.8). Genes: BKA16_001002 (A0A840F2A3)
  GMP + diphosphate = guanine + 5-phospho-alpha-D-ribose 1-diphosphate [RHEA:25424]
  IMP + diphosphate = hypoxanthine + 5-phospho-alpha-D-ribose 1-diphosphate [RHEA:17973]
